S-adenosyl-L-methionine biosynthesis in Prevotella brunnea

Class: Amino-acid biosynthesis. Proteins placed by automatic annotation (unreviewed entries).

Sub-pathway: S-adenosyl-L-methionine from L-methionine
Step 1 of 1: methionine adenosyltransferase (EC 2.5.1.6). Genes: metK (ETF27_07080, A0A5C8GIF8)
  L-methionine + ATP + H2O = S-adenosyl-L-methionine + phosphate + diphosphate [RHEA:21080]
